MapMan bin: Cell cycle organisation > organelle division > plastid division > ARC5-recruitment factor (PDV)
Species: Daucus carota
Database: MapMan bin assignment (PLAZA 5.0)
Identifier: 13.6.1.4
Parent bin: Cell cycle organisation > organelle division > plastid division

Genes assigned to this bin (4):
DCAR_008649, DCAR_014529, DCAR_016077, DCAR_029001
